Organism: Corynebacterium haematomassiliense. Proteins placed by automatic annotation (unreviewed entries).

Sub-pathway: N-formimidoyl-L-glutamate from L-histidine
Step 1 of 3: histidine ammonia-lyase (EC 4.3.1.3). Genes: hutH (H0193_07605, A0A7W2EBJ9)
  L-histidine = trans-urocanate + NH4(+) [RHEA:21232]
Step 2 of 3: urocanate hydratase (EC 4.2.1.49). Genes: hutU (H0193_07630, A0A7W2EBJ0)
  4-imidazolone-5-propanoate = trans-urocanate + H2O [RHEA:13101]
Step 3 of 3: imidazolonepropionase (EC 3.5.2.7). Genes: hutI (H0193_07635, A0A7W2EBI6)
  4-imidazolone-5-propanoate + H2O = N-formimidoyl-L-glutamate [RHEA:23660]

Sub-pathway: L-glutamate from N-formimidoyl-L-glutamate (hydrolase route)
Step 1 of 1: formimidoylglutamase (EC 3.5.3.8). Genes: hutG (H0193_07595, A0A7W2EBK6)
  N-formimidoyl-L-glutamate + H2O = formamide + L-glutamate [RHEA:22492]

Pathway: L-histidine degradation into L-glutamate (amino-acid degradation) in Corynebacterium haematomassiliense.
